D-ribose degradation in Schaalia turicensis ACS-279-V-Col4

Class: Carbohydrate metabolism. Proteins placed by automatic annotation (unreviewed entries).

Sub-pathway: D-ribose 5-phosphate from beta-D-ribopyranose
Step 2 of 2: ribokinase (EC 2.7.1.15). Genes: rbsK (HMPREF9241_00376, K0YVY4)
  D-ribose + ATP = D-ribose 5-phosphate + ADP + H(+) [RHEA:13697]
